Chloroalkane and chloroalkene degradation - Egibacter rhizosphaerae
KEGG pathway erz00625
Organism: Egibacter rhizosphaerae (Prokaryotes > Bacteria > Actinomycetota > Egibacter)
The steps and any description are KEGG's general ones. This genome's genes are matched to them by orthology.
Class: Metabolism > Xenobiotics biodegradation and metabolism

[Reactions]
Formaldehyde => Formate. Formaldehyde + NAD+ + H2O <=> Formate + NADH + H+ (R00604, EC 1.2.1.46). Catalysed by glutathione-independent formaldehyde dehydrogenase: ER308_01635, fdhA (ER308_18485).
Chloroacetaldehyde => Chloroacetic acid. Chloroacetaldehyde + NAD+ + H2O <=> Chloroacetic acid + NADH + H+ (R05286, EC 1.2.1.3). Catalysed by aldehyde dehydrogenase (NAD+): ER308_20925.
Chloroacetic acid => Glycolate. Chloroacetic acid + H2O <=> Glycolate + Hydrochloric acid (R05287, EC 3.8.1.2, 3.8.1.3). Catalysed by 2-haloacid dehalogenase: ER308_19190, ER308_20205; haloacetate dehalogenase: ER308_08585.
trans-3-Chloro-2-propene-1-ol => trans-3-Chloroallyl aldehyde. trans-3-Chloro-2-propene-1-ol + NAD+ <=> trans-3-Chloroallyl aldehyde + NADH + H+ (R05233, EC 1.1.1.1). Catalysed by alcohol dehydrogenase, propanol-preferring: ER308_02670.
trans-3-Chloroallyl aldehyde => trans-3-Chloroacrylic acid. trans-3-Chloroallyl aldehyde + H2O <=> trans-3-Chloroacrylic acid + 2 H+ (R05237, EC 1.2.1.3). Catalysed by aldehyde dehydrogenase (NAD+): ER308_20925.
cis-3-Chloro-2-propene-1-ol => cis-3-Chloroallyl aldehyde. cis-3-Chloro-2-propene-1-ol + NAD+ <=> cis-3-Chloroallyl aldehyde + NADH + H+ (R05234, EC 1.1.1.1). Catalysed by alcohol dehydrogenase, propanol-preferring: ER308_02670.
cis-3-Chloroallyl aldehyde => cis-3-Chloroacrylic acid. cis-3-Chloroallyl aldehyde + H2O <=> cis-3-Chloroacrylic acid + 2 H+ (R05238, EC 1.2.1.3). Catalysed by aldehyde dehydrogenase (NAD+): ER308_20925.
